A KEGG organism pathway
Organism: Mycobacterium paragordonae (Prokaryotes > Bacteria > Actinomycetota > Mycobacterium)
Projected from a reference pathway through KEGG orthologs, so not all of it need apply to this organism.

[Reaction sequence 1]
(1) Propanoyl-CoA => (S)-Methylmalonyl-CoA. ATP + Propanoyl-CoA + HCO3- <=> ADP + Orthophosphate + (S)-Methylmalonyl-CoA (R01859, EC 6.4.1.3). Catalysed by acetyl-CoA/propionyl-CoA/long-chain acyl-CoA carboxylase, biotin carboxylase, biotin carboxyl carrier protein: C0J29_06970; acetyl-CoA/propionyl-CoA carboxylase carboxyl transferase subunit: C0J29_18650; propionyl-CoA/long-chain acyl-CoA carboxylase carboxyl transferase subunit: C0J29_07000; acyl-CoA carboxylase epsilon subunit: C0J29_06995.
(2) (S)-Methylmalonyl-CoA <=> (R)-Methylmalonyl-CoA. (R)-Methylmalonyl-CoA <=> (S)-Methylmalonyl-CoA (R02765, EC 5.1.99.1). Catalysed by methylmalonyl-CoA/ethylmalonyl-CoA epimerase: mce (C0J29_22365).
(3) (R)-Methylmalonyl-CoA <=> Succinyl-CoA (R00833, EC 5.4.99.2). Catalysed by methylmalonyl-CoA mutase: mutA (C0J29_13055), C0J29_13060; methylmalonyl-CoA mutase, N-terminal domain: C0J29_26395; methylmalonyl-CoA mutase, C-terminal domain: C0J29_26390.

[Further reactions]
* Propanoyl-CoA <=> Propenoyl-CoA. Propanoyl-CoA + Oxygen <=> Propenoyl-CoA + Hydrogen peroxide (R12356, EC 1.3.3.6). Catalysed by acyl-CoA oxidase: C0J29_20260.
* Propenoyl-CoA <=> 3-Hydroxypropionyl-CoA. 3-Hydroxypropionyl-CoA <=> Propenoyl-CoA + H2O (R03045, EC 4.2.1.17). Catalysed by enoyl-CoA hydratase: C0J29_24225, C0J29_12920, C0J29_09620; 3-hydroxyacyl-CoA dehydrogenase / enoyl-CoA hydratase / 3-hydroxybutyryl-CoA epimerase: C0J29_25705.
* 3-Oxopropanoate => Acetyl-CoA. 3-Oxopropanoate + CoA + NAD+ <=> Acetyl-CoA + CO2 + NADH + H+ (R00705, EC 1.2.1.18, 1.2.1.27). Catalysed by malonate-semialdehyde dehydrogenase (acetylating) / methylmalonate-semialdehyde dehydrogenase: mmsA (C0J29_30740), mmsA (C0J29_05955).
* 3-Oxopropanoate => Acetyl-CoA. 3-Oxopropanoate + CoA + NADP+ <=> Acetyl-CoA + CO2 + NADPH + H+ (R00706, EC 1.2.1.18). Catalysed by malonate-semialdehyde dehydrogenase (acetylating) / methylmalonate-semialdehyde dehydrogenase: mmsA.
* 2-Methylcitrate => (Z)-But-2-ene-1,2,3-tricarboxylate. 2-Methylcitrate <=> (Z)-But-2-ene-1,2,3-tricarboxylate + H2O (R04424, EC 4.2.1.79). Catalysed by 2-methylcitrate dehydratase: C0J29_23765.
* (2S,3R)-3-Hydroxybutane-1,2,3-tricarboxylate <=> Succinate. (2S,3R)-3-Hydroxybutane-1,2,3-tricarboxylate <=> Pyruvate + Succinate (R00409, EC 4.1.3.30). Catalysed by methylisocitrate lyase: prpB (C0J29_23760).
* Propanoyl-CoA <=> Propionyladenylate. Propionyladenylate + CoA <=> AMP + Propanoyl-CoA (R00926, EC 6.2.1.1). Catalysed by acetyl-CoA synthetase: C0J29_19215, acs (C0J29_28395).
* Propionyladenylate <=> Propanoate. ATP + Propanoate <=> Diphosphate + Propionyladenylate (R01354, EC 6.2.1.1). Catalysed by acetyl-CoA synthetase: C0J29_19215, acs.
* Propanoyl-CoA => 2-Oxobutanoate. 2 Oxidized ferredoxin + 2-Oxobutanoate + CoA <=> 2 Reduced ferredoxin + Propanoyl-CoA + CO2 + 2 H+ (R01199, EC 1.2.7.1). Catalysed by 2-oxoisovalerate/pyruvate ferredoxin oxidoreductase gamma subunit: C0J29_14490.
* Propanoyl phosphate <=> Propanoyl-CoA. Propanoyl-CoA + Orthophosphate <=> Propanoyl phosphate + CoA (R00921, EC 2.3.1.8). Catalysed by phosphate acetyltransferase: C0J29_03910.
* Enzyme N6-(dihydrolipoyl)lysine => Enzyme N6-(lipoyl)lysine. Enzyme N6-(dihydrolipoyl)lysine + NAD+ <=> Enzyme N6-(lipoyl)lysine + NADH + H+ (R07618, EC 1.8.1.4). Catalysed by dihydrolipoyl dehydrogenase: lpdA (C0J29_04345).
* Propanoate <=> Propanoyl phosphate. ATP + Propanoate <=> ADP + Propanoyl phosphate (R01353, EC 2.7.2.1). Catalysed by acetate kinase: C0J29_03915.
* Propenoyl-CoA => Propanoyl-CoA. Propanoyl-CoA + NADP+ <=> Propenoyl-CoA + NADPH + H+ (R00919, EC 1.3.1.-). Catalysed by acrylyl-CoA reductase (NADPH): C0J29_08295.
* beta-Alanine <=> 3-Oxopropanoate. beta-Alanine + 2-Oxoglutarate <=> 3-Oxopropanoate + L-Glutamate (R00908, EC 2.6.1.19). Catalysed by 4-aminobutyrate aminotransferase / (S)-3-amino-2-methylpropionate transaminase / 5-aminovalerate transaminase: gabT (C0J29_12155).
* Acetyl-CoA => Malonyl-CoA. ATP + Acetyl-CoA + HCO3- <=> ADP + Orthophosphate + Malonyl-CoA (R00742, EC 6.4.1.2). Catalysed by acetyl-CoA/propionyl-CoA/long-chain acyl-CoA carboxylase, biotin carboxylase, biotin carboxyl carrier protein: C0J29_06970; acetyl-CoA/propionyl-CoA carboxylase carboxyl transferase subunit: C0J29_18650.
* (S)-Methylmalonate semialdehyde => Propanoyl-CoA. (S)-Methylmalonate semialdehyde + CoA + NAD+ <=> Propanoyl-CoA + CO2 + NADH + H+ (R00935, EC 1.2.1.27). Catalysed by malonate-semialdehyde dehydrogenase (acetylating) / methylmalonate-semialdehyde dehydrogenase: mmsA.
* Succinate <=> Succinyl-CoA. ATP + Succinate + CoA <=> ADP + Orthophosphate + Succinyl-CoA (R00405, EC 6.2.1.5). Catalysed by succinyl-CoA synthetase alpha subunit: C0J29_25085; succinyl-CoA synthetase beta subunit: C0J29_25090.

Name of this pathway: Propanoate metabolism - Mycobacterium paragordonae
KEGG pathway mpag00640
Class: Metabolism > Carbohydrate metabolism

[Modules complete in this genome]
* Propanoyl-CoA metabolism, propanoyl-CoA => succinyl-CoA (M00741)
* Methylcitrate cycle (M00982)
